# Cast
Organism: Rattus norvegicus (translated from human by orthology)
Evidence: text mining, prediction, high-throughput screens or automatic expansion of pathway diagrams; not curated as such by hand
Identifier: F1LPH1

Text-mined or predicted regulation:
Cdk2 acts on Cast [NetworKIN; PMID 17570479]
Mapk8 acts on Cast [NetworKIN; PMID 17570479]
Prkg1 acts on Cast [NetworKIN; PMID 17570479]
A0A0G2JSI8 regulates transcription of Cast [HTRIdb, ReMap, DoRothEA confidence D; PMID 20610535]
Cebpb (CCAAT/enhancer-binding protein beta) induces transcription of Cast [ExTRI, ReMap, DoRothEA confidence D; PMID 9990015]
Jun (Transcription factor Jun) induces transcription of Cast [GEREDB, JASPAR, ReMap, DoRothEA confidence C; PMID 1908791]
Myc (Myc proto-oncogene protein) represses transcription of Cast [GEREDB, ReMap, DoRothEA confidence D; PMID 18544539]
Transcription factors without a cited paper, each regulates transcription of Cast: A0A0G2JXN7, A0A8I5ZW83, Erg, Foxm1, Gata1, Twist1 [HOCOMOCO, ReMap, DoRothEA confidence C]; A0A0G2K331, A0A8I5ZPH2, A0A8I6ADX8, A6HL66, A6IHU9, A6JIQ4, A6JL60, A6JXS1, A6K2T4, A6K4S7, Atf3, Atf7, Cdx2, Creb1, Crem, Elf3, Fosl1, Foxo1, Foxp2, Gata4, Gata6, Gtf2b, Hes1, Hmbox1, Hnf1b, Irf1, Irf2, Jund, Klf1, Klf5, Klf6, Meis2, Nfe2, Nfic, Nr1h2, Nr3c1, Nrf1, Onecut1, Pdx1, Pgr, Pou4f2, Prdm1, Prox1, Q6MG87, Runx2, Smad3, Snai2, Sox11, Sox6, Sp1, Tbp, Tcf7l2, Tead4, Tp63, Usf2, Zeb1, Zeb2, Znf143, Znf750 [ReMap, DoRothEA confidence D]; A0A8I5ZMQ8, E2f4, Egr1, Mitf, Prdm14, Tfap2c [PAZAR, DoRothEA confidence D]; A0A8I5ZMT2, A6HRJ3, A6HTZ6, A6JDG0, Tcf12 [ARACNe-GTEx, ReMap, DoRothEA confidence C]; A6K7B1, Max [HOCOMOCO, JASPAR, ReMap, DoRothEA confidence C]; Fos, Gata2, Gata3, Hnf4a [PAZAR, ReMap, DoRothEA confidence B]; Fosl2, Grhl2, Mnt [JASPAR, ReMap, DoRothEA confidence C]; Foxa1 [HOCOMOCO, JASPAR, PAZAR, ReMap, DoRothEA confidence B]; Mxi1 [ARACNe-GTEx, JASPAR, ReMap, DoRothEA confidence B]; Spi1 [HOCOMOCO, PAZAR, DoRothEA confidence C]; Tal1 [HOCOMOCO, PAZAR, ReMap, DoRothEA confidence B]